Organism: Marinomonas fungiae. Proteins placed by automatic annotation (unreviewed entries).

Sub-pathway: D-glyceraldehyde 3-phosphate and glycerone phosphate from D-glucose
Step 2 of 4: glucose-6-phosphate isomerase (EC 5.3.1.9). Genes: pgi (Ga0061065_11661, A0A0K6IT43)
  alpha-D-glucose 6-phosphate = beta-D-fructose 6-phosphate [RHEA:11816]
Step 4 of 4: fructose-bisphosphate aldolase (EC 4.1.2.13). Genes: Ga0061065_11559 (A0A0K6ISS0)
  beta-D-fructose 1,6-bisphosphate = D-glyceraldehyde 3-phosphate + dihydroxyacetone phosphate [RHEA:14729]

Sub-pathway: D-glyceraldehyde 3-phosphate from glycerone phosphate
Step 1 of 1: triose-phosphate isomerase (EC 5.3.1.1). Genes: tpiA (Ga0061065_109115, A0A0K6IPZ5)
  D-glyceraldehyde 3-phosphate = dihydroxyacetone phosphate [RHEA:18585]

Sub-pathway: pyruvate from D-glyceraldehyde 3-phosphate
Step 2 of 5: phosphoglycerate kinase (EC 2.7.2.3). Genes: pgk (Ga0061065_11558, A0A0K6ISQ7)
  (2R)-3-phosphoglycerate + ATP = (2R)-3-phospho-glyceroyl phosphate + ADP [RHEA:14801]
Step 3 of 5: phosphoglycerate mutase (2,3-diphosphoglycerate-dependent) (EC 5.4.2.11); phosphoglycerate mutase (2,3-diphosphoglycerate-independent) (EC 5.4.2.12). Genes: gpmI (Ga0061065_10220, A0A0K6IHX1)
  (2R)-2-phosphoglycerate = (2R)-3-phosphoglycerate [RHEA:15901]
Step 4 of 5: phosphopyruvate hydratase (EC 4.2.1.11). Genes: eno (Ga0061065_102459, A0A0K6III7)
  (2R)-2-phosphoglycerate = phosphoenolpyruvate + H2O [RHEA:10164]
Step 5 of 5: pyruvate kinase (EC 2.7.1.40). Genes: Ga0061065_1109 (A0A0K6IQ66)
  pyruvate + ATP = phosphoenolpyruvate + ADP + H(+) [RHEA:18157]

Pathway: glycolysis (carbohydrate degradation) in Marinomonas fungiae.
